Organism: Bacillus zhangzhouensis. Proteins placed by automatic annotation (unreviewed entries).

Sub-pathway: IMP from 5-formamido-1-(5-phospho-D-ribosyl)imidazole-4-carboxamide
Step 1 of 1: IMP cyclohydrolase (EC 3.5.4.10); phosphoribosylaminoimidazolecarboxamide formyltransferase (EC 2.1.2.3). Genes: purH (BA70_17140, A0A081LCG6)
  IMP + H2O = 5-formamido-1-(5-phospho-D-ribosyl)imidazole-4-carboxamide [RHEA:18445]
  (6R)-10-formyltetrahydrofolate + 5-amino-1-(5-phospho-beta-D-ribosyl)imidazole-4-carboxamide = 5-formamido-1-(5-phospho-D-ribosyl)imidazole-4-carboxamide + (6S)-5,6,7,8-tetrahydrofolate [RHEA:22192]

Sub-pathway: N(1)-(5-phospho-D-ribosyl)glycinamide from 5-phospho-alpha-D-ribose 1-diphosphate
Step 1 of 2: amidophosphoribosyltransferase (EC 2.4.2.14). Genes: purF (BA70_17155, A0A081LCG9)
  5-phospho-beta-D-ribosylamine + L-glutamate + diphosphate = 5-phospho-alpha-D-ribose 1-diphosphate + L-glutamine + H2O [RHEA:14905]
Step 2 of 2: phosphoribosylamine--glycine ligase (EC 6.3.4.13). Genes: purD (BA70_17135, A0A081LCG5)
  5-phospho-beta-D-ribosylamine + glycine + ATP = N(1)-(5-phospho-beta-D-ribosyl)glycinamide + ADP + phosphate + H(+) [RHEA:17453]

Sub-pathway: N(2)-formyl-N(1)-(5-phospho-D-ribosyl)glycinamide from N(1)-(5-phospho-D-ribosyl)glycinamide (10-formyl THF route)
Step 1 of 1: phosphoribosylglycinamide formyltransferase 1 (EC 2.1.2.2). Genes: purN (BA70_17145, A0A081LCG7)
  N(1)-(5-phospho-beta-D-ribosyl)glycinamide + (6R)-10-formyltetrahydrofolate = N(2)-formyl-N(1)-(5-phospho-beta-D-ribosyl)glycinamide + (6S)-5,6,7,8-tetrahydrofolate + H(+) [RHEA:15053]

Sub-pathway: 5-amino-1-(5-phospho-D-ribosyl)imidazole from N(2)-formyl-N(1)-(5-phospho-D-ribosyl)glycinamide
Step 1 of 2: phosphoribosylformylglycinamidine synthase (EC 6.3.5.3). Genes: purL (BA70_17160, A0A081LCH0), purS (BA70_17170, A0A081LCH2)
  N(2)-formyl-N(1)-(5-phospho-beta-D-ribosyl)glycinamide + L-glutamine + ATP + H2O = 2-formamido-N(1)-(5-O-phospho-beta-D-ribosyl)acetamidine + L-glutamate + ADP + phosphate + H(+) [RHEA:17129]
Step 1 of 2: phosphoribosylformylglycinamidine synthase (EC 6.3.5.3); glutaminase (EC 3.5.1.2). Genes: purQ (BA70_17165, A0A081LCH1)
  N(2)-formyl-N(1)-(5-phospho-beta-D-ribosyl)glycinamide + L-glutamine + ATP + H2O = 2-formamido-N(1)-(5-O-phospho-beta-D-ribosyl)acetamidine + L-glutamate + ADP + phosphate + H(+) [RHEA:17129]
  L-glutamine + H2O = L-glutamate + NH4(+) [RHEA:15889]
Step 2 of 2: phosphoribosylformylglycinamidine cyclo-ligase (EC 6.3.3.1). Genes: purM (BA70_17150, A0A081LCG8)
  2-formamido-N(1)-(5-O-phospho-beta-D-ribosyl)acetamidine + ATP = 5-amino-1-(5-phospho-beta-D-ribosyl)imidazole + ADP + phosphate + H(+) [RHEA:23032]

Sub-pathway: 5-amino-1-(5-phospho-D-ribosyl)imidazole-4-carboxylate from 5-amino-1-(5-phospho-D-ribosyl)imidazole (N5-CAIR route)
Step 1 of 2: 5-(carboxyamino)imidazole ribonucleotide synthase (EC 6.3.4.18). Genes: purK (BA70_17185, A0A081LCH5)
  5-amino-1-(5-phospho-beta-D-ribosyl)imidazole + hydrogencarbonate + ATP = 5-carboxyamino-1-(5-phospho-D-ribosyl)imidazole + ADP + phosphate + 2 H(+) [RHEA:19317]
Step 2 of 2: 5-(carboxyamino)imidazole ribonucleotide mutase (EC 5.4.99.18). Genes: purE (BA70_17190, A0A081LCH6)
  5-carboxyamino-1-(5-phospho-D-ribosyl)imidazole + H(+) = 5-amino-1-(5-phospho-D-ribosyl)imidazole-4-carboxylate [RHEA:13193]

Sub-pathway: 5-amino-1-(5-phospho-D-ribosyl)imidazole-4-carboxamide from 5-amino-1-(5-phospho-D-ribosyl)imidazole-4-carboxylate
Step 1 of 2: phosphoribosylaminoimidazolesuccinocarboxamide synthase (EC 6.3.2.6). Genes: purC (BA70_17175, A0A081LCH3)
  5-amino-1-(5-phospho-D-ribosyl)imidazole-4-carboxylate + L-aspartate + ATP = (2S)-2-[5-amino-1-(5-phospho-beta-D-ribosyl)imidazole-4-carboxamido]succinate + ADP + phosphate + 2 H(+) [RHEA:22628]
Step 2 of 2: adenylosuccinate lyase (EC 4.3.2.2). Genes: BA70_17180 (A0A081LCH4)
  N(6)-(1,2-dicarboxyethyl)-AMP = fumarate + AMP [RHEA:16853]
  (2S)-2-[5-amino-1-(5-phospho-beta-D-ribosyl)imidazole-4-carboxamido]succinate = 5-amino-1-(5-phospho-beta-D-ribosyl)imidazole-4-carboxamide + fumarate [RHEA:23920]

Sub-pathway: formate from 10-formyl-5,6,7,8-tetrahydrofolate
Step 1 of 1: formyltetrahydrofolate deformylase (EC 3.5.1.10). Genes: purU (BA70_03730, A0A081LA57)
  (6R)-10-formyltetrahydrofolate + H2O = (6S)-5,6,7,8-tetrahydrofolate + formate + H(+) [RHEA:19833]

Pathway: IMP biosynthesis via de novo pathway (purine metabolism) in Bacillus zhangzhouensis.
